Lipid metabolism > fatty acid biosynthesis > fatty acid desaturation > electron supply > NADH:cytochrome-b5 reductase (CBR1)
Tripterygium wilfordii, MapMan bin assignment (PLAZA 5.0)

Identifier: 5.1.7.1.1
Parent bin: Lipid metabolism > fatty acid biosynthesis > fatty acid desaturation > electron supply

Genes assigned to this bin (3):
- TWI32G0011
- TWI60G0536
- TWI79G0752
